# Ascorbate and aldarate metabolism - Aeribacillus composti
KEGG pathway acop00053
Organism: Aeribacillus composti (Prokaryotes > Bacteria > Bacilli > Aeribacillus)
The steps and any description are KEGG's general ones. This genome's genes are matched to them by orthology.
Class: Metabolism > Carbohydrate metabolism

Reactions
  Ascorbate => L-Ascorbate 6-phosphate. Protein N(pi)-phospho-L-histidine + Ascorbate <=> Protein histidine + L-Ascorbate 6-phosphate (R07671, EC 2.7.1.194). Catalysed by ascorbate PTS system EIIA or EIIAB component: RI196_18155, RI196_09195; ascorbate PTS system EIIB component: RI196_09205; ascorbate PTS system EIIC component: RI196_09210.
  D-Glucuronolactone <=> D-Glucarate. D-Glucuronolactone + NAD+ + 2 H2O <=> D-Glucarate + NADH + H+ (R02957, EC 1.2.1.3). Catalysed by aldehyde dehydrogenase (NAD+): RI196_14795, RI196_08415, RI196_08625, RI196_09750.
  5-Dehydro-4-deoxy-D-glucarate <=> 2,5-Dioxopentanoate. 5-Dehydro-4-deoxy-D-glucarate <=> 2,5-Dioxopentanoate + H2O + CO2 (R02279, EC 4.2.1.41). Catalysed by 5-dehydro-4-deoxyglucarate dehydratase: kdgD (RI196_10085).
  2,5-Dioxopentanoate <=> 2-Oxoglutarate. 2,5-Dioxopentanoate + NADP+ + H2O <=> 2-Oxoglutarate + NADPH + H+ (R00264, EC 1.2.1.3). Catalysed by aldehyde dehydrogenase (NAD+): RI196_14795, RI196_08415, RI196_08625, RI196_09750.
  D-Galactarate <=> 5-Dehydro-4-deoxy-D-glucarate. D-Galactarate <=> 5-Dehydro-4-deoxy-D-glucarate + H2O (R05608, EC 4.2.1.42). Catalysed by galactarate dehydratase: garD (RI196_10090).
